Organism: Triticum turgidum

Inferred computationally, by protein orthology, from the curated rice pathway; names of forms and residue numbers follow that pathway's proteins.

Steps in order:

(1) L-Glu converts to NAcGlu
Equation: L-Glu + Ac-CoA → NAcGlu + CoA-SH
Compartment: plastid stroma
Catalysed by: Homologues of Aminoacid-N-acetyltransferase, L-glutamate N-acetyltransferase activity, acting on acetyl-CoA as donor (EC 2.3.1.1)
Where:
  L-Glu = L-glutamate(1-)
  Ac-CoA = acetyl-CoA(4-)
  NAcGlu = N-acetyl-L-glutamic acid
  CoA-SH = coenzyme A(4-)
  Homologues of Aminoacid-N-acetyltransferase = any of TRITD7Av1G088650, TRITD7Bv1G062770
Followed by: step 2

(2) Conversion of NAcGlu to N-acetylglutamyl phosphate
Equation: NAcGlu + ATP → N-acetylglutamyl-phosphate + ADP
Compartment: plastid stroma
Catalysed by: Homologues of acetylglutamate kinase, acetylglutamate kinase activity (EC 2.7.2.8)
Where:
  N-acetylglutamyl-phosphate = N-acetyl-L-gamma-glutamyl phosphate
  Homologues of acetylglutamate kinase = any of TRITD6Av1G159690, TRITD6Bv1G145580
Followed by: step 3

(3) Conversion of N-acetylglutamyl phosphate to N-acetyl-L-glutamate-5-semialdehyde
Equation: N-acetylglutamyl-phosphate + NADPH → N-acetyl-L-glutamate 5-semialdehyde + NADP+ + Pi
Compartment: plastid stroma
Catalysed by: Homologues of N-acetyl-gamma-glutamyl-phosphate reductase, N-acetyl-gamma-glutamyl-phosphate reductase (NADP+) activity (EC 1.2.1.38)
Where:
  N-acetyl-L-glutamate 5-semialdehyde = 2-acetamido-5-oxopentanoic acid
  Homologues of N-acetyl-gamma-glutamyl-phosphate reductase = any of TRITD4Av1G176130, TRITD4Bv1G027530
Followed by: step 4

(4) Conversion of L-Glu to N-acetyl-L-ornithine
Equation: L-Glu + N-acetyl-L-glutamate 5-semialdehyde → N-acetyl-L-ornithine + 2OG
Compartment: plastid stroma
Catalysed by: Homologues of acetylornithine transaminase, aspartate-semialdehyde dehydrogenase (NADP+) activity (EC 1.2.1.11)
Where:
  N-acetyl-L-ornithine = N(2)-acetyl-L-ornithine
  2OG = 2-oxoglutarate(2-)
  Homologues of acetylornithine transaminase = any of TRITD1Bv1G032170, TRITD1Av1G024630
Followed by: step 5
Leads on, in another pathway, to: Synthesis of L-Ornithine catalyzed by acetyltransferase

(5) Synthesis of L-Ornithine catalyzed by deacetylase
Equation: N-acetyl-L-ornithine + H2O → L-Orn + CH3COO-
Compartment: plastid stroma
Catalysed by: Homologues of Acetylornithine deacetylase, acetylornithine deacetylase activity (EC 3.5.1.16)
Where:
  L-Orn = L-ornithinium(1+)
  CH3COO- = acetic acid
  Homologues of Acetylornithine deacetylase = any of TRITD6Bv1G153990, TRITD6Av1G168180
Leads on, in another pathway, to: ornithine carbamoyltransferase; Conversion of L-Ornithine to L-citrulline; ornithine carbamoyltransferase (L-ornithine to L-citrulline)

Members (10): TRITD1Av1G024630, TRITD1Bv1G032170, TRITD4Av1G176130, TRITD4Bv1G027530, TRITD6Av1G159690, TRITD6Av1G168180, TRITD6Bv1G145580, TRITD6Bv1G153990, TRITD7Av1G088650, TRITD7Bv1G062770

Name of the pathway: Ornithine biosynthesis
Plant Reactome R-TTU-1119539; GO: L-ornithine biosynthetic process (GO:0006592)

Parent pathway: Amino acid biosynthesis